Organism: Cucumis sativus
Source: PlantRegMap (part 2 of 2)
Method: promoter scan with the factor's binding motif, no further support

Genes with the motif in their promoter, continued:
Cucsa.183440 Cucsa.184270 Cucsa.184310 Cucsa.184340 Cucsa.184410 Cucsa.184660 Cucsa.185080 Cucsa.185470 Cucsa.185490 Cucsa.185570 Cucsa.185690 Cucsa.185740 Cucsa.185790 Cucsa.185800 Cucsa.185870 Cucsa.186410 Cucsa.187210 Cucsa.187490 Cucsa.188390 Cucsa.188640 Cucsa.189330 Cucsa.189370 Cucsa.191000 Cucsa.191610 Cucsa.191640
Cucsa.192100 Cucsa.192150 Cucsa.192160 Cucsa.192220 Cucsa.192280 Cucsa.192320 Cucsa.192330 Cucsa.192410 Cucsa.192420 Cucsa.192460 Cucsa.192490 Cucsa.192630 Cucsa.192690 Cucsa.193020 Cucsa.193060 Cucsa.193170 Cucsa.193250 Cucsa.193260 Cucsa.193310 Cucsa.193330 Cucsa.193920 Cucsa.194260 Cucsa.194320 Cucsa.194400 Cucsa.195190
Cucsa.195210 Cucsa.195790 Cucsa.196240 Cucsa.196430 Cucsa.196450 Cucsa.196480 Cucsa.196510 Cucsa.196560 Cucsa.196650 Cucsa.196700 Cucsa.196940 Cucsa.197200 Cucsa.197210 Cucsa.197310 Cucsa.197440 Cucsa.197460 Cucsa.197550 Cucsa.197630 Cucsa.197870 Cucsa.197910 Cucsa.197950 Cucsa.197960 Cucsa.197990 Cucsa.198140 Cucsa.198150
Cucsa.198180 Cucsa.198190 Cucsa.198200 Cucsa.198280 Cucsa.198330 Cucsa.198560 Cucsa.198740 Cucsa.198750 Cucsa.198760 Cucsa.198820 Cucsa.198830 Cucsa.198900 Cucsa.198910 Cucsa.199890 Cucsa.200010 Cucsa.200050 Cucsa.200130 Cucsa.200140 Cucsa.200180 Cucsa.200190 Cucsa.200240 Cucsa.200260 Cucsa.200270 Cucsa.200380 Cucsa.200410
Cucsa.201150 Cucsa.201260 Cucsa.201320 Cucsa.201360 Cucsa.201390 Cucsa.201420 Cucsa.201430 Cucsa.201470 Cucsa.201710 Cucsa.201860 Cucsa.201870 Cucsa.202020 Cucsa.202050 Cucsa.202070 Cucsa.202200 Cucsa.202210 Cucsa.202590 Cucsa.203600 Cucsa.204830 Cucsa.204920 Cucsa.205090 Cucsa.205100 Cucsa.205120 Cucsa.205180 Cucsa.205190
Cucsa.205290 Cucsa.205340 Cucsa.205360 Cucsa.205370 Cucsa.205470 Cucsa.205590 Cucsa.205600 Cucsa.205610 Cucsa.205620 Cucsa.205720 Cucsa.206200 Cucsa.206400 Cucsa.206600 Cucsa.207250 Cucsa.207290 Cucsa.207390 Cucsa.207400 Cucsa.207430 Cucsa.207630 Cucsa.207660 Cucsa.209350 Cucsa.209370 Cucsa.210980 Cucsa.211800 Cucsa.212000
Cucsa.212380 Cucsa.212390 Cucsa.212440 Cucsa.212470 Cucsa.212650 Cucsa.212660 Cucsa.212870 Cucsa.212960 Cucsa.213110 Cucsa.213300 Cucsa.213350 Cucsa.213370 Cucsa.213560 Cucsa.213570 Cucsa.213580 Cucsa.213590 Cucsa.213650 Cucsa.213750 Cucsa.213810 Cucsa.214060 Cucsa.215300 Cucsa.215330 Cucsa.216930 Cucsa.217950 Cucsa.218180
Cucsa.218310 Cucsa.218410 Cucsa.218420 Cucsa.218430 Cucsa.218450 Cucsa.218610 Cucsa.218780 Cucsa.218790 Cucsa.218830 Cucsa.219030 Cucsa.219050 Cucsa.219150 Cucsa.219200 Cucsa.219470 Cucsa.219510 Cucsa.219520 Cucsa.219730 Cucsa.219740 Cucsa.219800 Cucsa.219850 Cucsa.219950 Cucsa.220020 Cucsa.220150 Cucsa.220240 Cucsa.221820
Cucsa.222620 Cucsa.222820 Cucsa.223220 Cucsa.224260 Cucsa.225270 Cucsa.225470 Cucsa.226270 Cucsa.226670 Cucsa.226870 Cucsa.226900 Cucsa.226920 Cucsa.226940 Cucsa.227400 Cucsa.227600 Cucsa.228140 Cucsa.228240 Cucsa.228330 Cucsa.228370 Cucsa.228390 Cucsa.228410 Cucsa.228800 Cucsa.229240 Cucsa.229670 Cucsa.230760 Cucsa.231900
Cucsa.231910 Cucsa.231950 Cucsa.231970 Cucsa.231990 Cucsa.232020 Cucsa.232030 Cucsa.232060 Cucsa.232140 Cucsa.232270 Cucsa.232300 Cucsa.232430 Cucsa.232440 Cucsa.232470 Cucsa.232550 Cucsa.232600 Cucsa.232630 Cucsa.232640 Cucsa.232720 Cucsa.233160 Cucsa.234120 Cucsa.234150 Cucsa.234170 Cucsa.234180 Cucsa.234300 Cucsa.234380
Cucsa.234390 Cucsa.235570 Cucsa.235660 Cucsa.235680 Cucsa.235740 Cucsa.235790 Cucsa.236060 Cucsa.236510 Cucsa.236590 Cucsa.236880 Cucsa.236910 Cucsa.236930 Cucsa.236940 Cucsa.236960 Cucsa.236970 Cucsa.237080 Cucsa.237200 Cucsa.237330 Cucsa.237350 Cucsa.237370 Cucsa.237460 Cucsa.237640 Cucsa.237650 Cucsa.237670 Cucsa.237680
Cucsa.237720 Cucsa.237820 Cucsa.237950 Cucsa.238100 Cucsa.238190 Cucsa.238210 Cucsa.238490 Cucsa.238510 Cucsa.239250 Cucsa.239340 Cucsa.239420 Cucsa.239470 Cucsa.239490 Cucsa.239550 Cucsa.239620 Cucsa.239670 Cucsa.239680 Cucsa.239700 Cucsa.239720 Cucsa.240150 Cucsa.240160 Cucsa.240400 Cucsa.240520 Cucsa.240540 Cucsa.240600
Cucsa.240640 Cucsa.240730 Cucsa.240780 Cucsa.240850 Cucsa.240950 Cucsa.240970 Cucsa.240990 Cucsa.241110 Cucsa.241130 Cucsa.241280 Cucsa.241370 Cucsa.241400 Cucsa.241530 Cucsa.241540 Cucsa.241570 Cucsa.241600 Cucsa.241720 Cucsa.241730 Cucsa.241740 Cucsa.241750 Cucsa.241940 Cucsa.241960 Cucsa.242010 Cucsa.242110 Cucsa.242170
Cucsa.242210 Cucsa.242460 Cucsa.242470 Cucsa.242500 Cucsa.242610 Cucsa.242670 Cucsa.242700 Cucsa.242720 Cucsa.242730 Cucsa.242750 Cucsa.242820 Cucsa.242950 Cucsa.242990 Cucsa.244220 Cucsa.244260 Cucsa.244330 Cucsa.244430 Cucsa.244480 Cucsa.244490 Cucsa.244510 Cucsa.244550 Cucsa.244570 Cucsa.244590 Cucsa.244600 Cucsa.245380
Cucsa.245500 Cucsa.245580 Cucsa.245620 Cucsa.245630 Cucsa.245730 Cucsa.245770 Cucsa.245780 Cucsa.245820 Cucsa.245840 Cucsa.245850 Cucsa.245930 Cucsa.246950 Cucsa.247750 Cucsa.247770 Cucsa.247850 Cucsa.247870 Cucsa.248080 Cucsa.248440 Cucsa.248580 Cucsa.248890 Cucsa.248930 Cucsa.248980 Cucsa.249010 Cucsa.249280 Cucsa.249330
Cucsa.249350 Cucsa.249860 Cucsa.249950 Cucsa.249960 Cucsa.249980 Cucsa.249990 Cucsa.250010 Cucsa.250150 Cucsa.250230 Cucsa.250280 Cucsa.250380 Cucsa.250450 Cucsa.250470 Cucsa.250500 Cucsa.250510 Cucsa.250530 Cucsa.250610 Cucsa.251100 Cucsa.251240 Cucsa.251290 Cucsa.251320 Cucsa.251330 Cucsa.251470 Cucsa.251480 Cucsa.251510
Cucsa.251560 Cucsa.251690 Cucsa.251760 Cucsa.252050 Cucsa.252100 Cucsa.252110 Cucsa.252130 Cucsa.252460 Cucsa.252560 Cucsa.252750 Cucsa.252820 Cucsa.252830 Cucsa.253100 Cucsa.253200 Cucsa.253240 Cucsa.253310 Cucsa.253320 Cucsa.253330 Cucsa.253340 Cucsa.253350 Cucsa.253570 Cucsa.253690 Cucsa.253850 Cucsa.253860 Cucsa.253910
Cucsa.254060 Cucsa.254070 Cucsa.254080 Cucsa.254110 Cucsa.254140 Cucsa.254170 Cucsa.254190 Cucsa.254200 Cucsa.254270 Cucsa.254320 Cucsa.254380 Cucsa.254410 Cucsa.254590 Cucsa.254620 Cucsa.254740 Cucsa.254770 Cucsa.254790 Cucsa.254880 Cucsa.254910 Cucsa.254930 Cucsa.255020 Cucsa.255060 Cucsa.255100 Cucsa.255160 Cucsa.255180
Cucsa.255270 Cucsa.255290 Cucsa.255430 Cucsa.255530 Cucsa.255610 Cucsa.255620 Cucsa.255770 Cucsa.255780 Cucsa.255820 Cucsa.255920 Cucsa.255930 Cucsa.256040 Cucsa.256110 Cucsa.256120 Cucsa.256180 Cucsa.256250 Cucsa.256290 Cucsa.256310 Cucsa.256470 Cucsa.256620 Cucsa.256740 Cucsa.256750 Cucsa.256870 Cucsa.256880 Cucsa.256910
Cucsa.257190 Cucsa.257220 Cucsa.257250 Cucsa.257420 Cucsa.257430 Cucsa.257500 Cucsa.257580 Cucsa.257590 Cucsa.257690 Cucsa.257720 Cucsa.257730 Cucsa.257790 Cucsa.257810 Cucsa.257960 Cucsa.257990 Cucsa.258020 Cucsa.258070 Cucsa.258180 Cucsa.258240 Cucsa.258360 Cucsa.258410 Cucsa.258440 Cucsa.258480 Cucsa.258520 Cucsa.258540
Cucsa.258690 Cucsa.258740 Cucsa.258800 Cucsa.258830 Cucsa.258900 Cucsa.259000 Cucsa.259010 Cucsa.259150 Cucsa.259210 Cucsa.259220 Cucsa.259280 Cucsa.259290 Cucsa.259360 Cucsa.259380 Cucsa.259500 Cucsa.259510 Cucsa.259530 Cucsa.259570 Cucsa.259580 Cucsa.259720 Cucsa.259790 Cucsa.259860 Cucsa.259890 Cucsa.259980 Cucsa.260330
Cucsa.260430 Cucsa.261770 Cucsa.261980 Cucsa.263460 Cucsa.263500 Cucsa.263920 Cucsa.263990 Cucsa.264040 Cucsa.264530 Cucsa.264750 Cucsa.264770 Cucsa.265840 Cucsa.265900 Cucsa.265910 Cucsa.266080 Cucsa.266160 Cucsa.266330 Cucsa.266740 Cucsa.267040 Cucsa.267220 Cucsa.271120 Cucsa.271170 Cucsa.271220 Cucsa.271310 Cucsa.271370
Cucsa.271460 Cucsa.271530 Cucsa.271550 Cucsa.271630 Cucsa.271710 Cucsa.271750 Cucsa.271760 Cucsa.271810 Cucsa.271870 Cucsa.271960 Cucsa.272060 Cucsa.272080 Cucsa.272230 Cucsa.272250 Cucsa.272280 Cucsa.272320 Cucsa.272440 Cucsa.272480 Cucsa.272530 Cucsa.272540 Cucsa.273130 Cucsa.273220 Cucsa.273410 Cucsa.273460 Cucsa.273530
Cucsa.273540 Cucsa.273810 Cucsa.273850 Cucsa.273920 Cucsa.273930 Cucsa.274400 Cucsa.274750 Cucsa.275700 Cucsa.276300 Cucsa.277230 Cucsa.277310 Cucsa.277630 Cucsa.277790 Cucsa.278240.2 Cucsa.278540 Cucsa.278560 Cucsa.279000 Cucsa.280190 Cucsa.280290 Cucsa.280450 Cucsa.280500 Cucsa.280510 Cucsa.280520 Cucsa.280540 Cucsa.280590
Cucsa.280710 Cucsa.280810 Cucsa.280900 Cucsa.280990 Cucsa.281130 Cucsa.281410 Cucsa.281470 Cucsa.281510 Cucsa.281860 Cucsa.281910 Cucsa.281970 Cucsa.282010 Cucsa.282040 Cucsa.282050 Cucsa.282130 Cucsa.282590 Cucsa.282690 Cucsa.282740 Cucsa.282840 Cucsa.282860 Cucsa.282880 Cucsa.282940 Cucsa.282970 Cucsa.283090 Cucsa.283110
Cucsa.283130 Cucsa.283160 Cucsa.283330 Cucsa.283430 Cucsa.283510 Cucsa.283550 Cucsa.283740 Cucsa.283770 Cucsa.283790 Cucsa.283950 Cucsa.283990 Cucsa.284120 Cucsa.284230 Cucsa.284250 Cucsa.284470 Cucsa.284540 Cucsa.284600 Cucsa.284820 Cucsa.284840 Cucsa.285010 Cucsa.285090 Cucsa.285150 Cucsa.285160 Cucsa.285200 Cucsa.285240
Cucsa.285260 Cucsa.285300 Cucsa.285450 Cucsa.285500 Cucsa.285530 Cucsa.285590 Cucsa.285620 Cucsa.285660 Cucsa.285710 Cucsa.285990 Cucsa.286020 Cucsa.286090 Cucsa.286230 Cucsa.286270 Cucsa.286280 Cucsa.286330 Cucsa.286340 Cucsa.286360 Cucsa.286460 Cucsa.286550 Cucsa.286620 Cucsa.286640 Cucsa.286770 Cucsa.286780 Cucsa.286790
Cucsa.288580 Cucsa.288650 Cucsa.288820 Cucsa.288830 Cucsa.288880 Cucsa.289040 Cucsa.289060 Cucsa.291270 Cucsa.291710 Cucsa.291780 Cucsa.291790 Cucsa.291900 Cucsa.292770 Cucsa.293900 Cucsa.295030 Cucsa.295050 Cucsa.295070 Cucsa.295090 Cucsa.295150 Cucsa.296050 Cucsa.296080 Cucsa.298370 Cucsa.298410 Cucsa.298420 Cucsa.298510
Cucsa.298540 Cucsa.298570 Cucsa.299450 Cucsa.299640 Cucsa.299650 Cucsa.299780 Cucsa.299790 Cucsa.300030 Cucsa.300060 Cucsa.300080 Cucsa.300630 Cucsa.300720 Cucsa.300810 Cucsa.300860 Cucsa.301090 Cucsa.301790 Cucsa.301820 Cucsa.302070 Cucsa.302140 Cucsa.302160 Cucsa.302330 Cucsa.302440 Cucsa.302470 Cucsa.302480 Cucsa.302560
Cucsa.302640 Cucsa.302820 Cucsa.302960 Cucsa.302970 Cucsa.302990 Cucsa.303030 Cucsa.303040 Cucsa.303390 Cucsa.303430 Cucsa.303440 Cucsa.303580 Cucsa.303600 Cucsa.303660 Cucsa.303790 Cucsa.303920 Cucsa.304020 Cucsa.304100 Cucsa.304170 Cucsa.304190 Cucsa.304220 Cucsa.305380 Cucsa.306500 Cucsa.306530 Cucsa.306540 Cucsa.306620
Cucsa.306640 Cucsa.306820 Cucsa.306840 Cucsa.306850 Cucsa.306900 Cucsa.306940 Cucsa.307000 Cucsa.307050 Cucsa.307060 Cucsa.307120 Cucsa.307130 Cucsa.307160 Cucsa.307240 Cucsa.307330 Cucsa.307370 Cucsa.307430 Cucsa.307450 Cucsa.307460 Cucsa.307500 Cucsa.307540 Cucsa.307870 Cucsa.308000 Cucsa.308040 Cucsa.308070 Cucsa.308100
Cucsa.308140 Cucsa.308150 Cucsa.308160 Cucsa.308170 Cucsa.308380 Cucsa.308430 Cucsa.308450 Cucsa.308460 Cucsa.308470 Cucsa.308480 Cucsa.308530 Cucsa.308540 Cucsa.308580 Cucsa.308590 Cucsa.308620 Cucsa.308630 Cucsa.308810 Cucsa.308870 Cucsa.308900 Cucsa.308940 Cucsa.309290 Cucsa.309450 Cucsa.309470 Cucsa.310170 Cucsa.310270
Cucsa.310450 Cucsa.310460 Cucsa.310470 Cucsa.310510 Cucsa.310530 Cucsa.310670 Cucsa.310700 Cucsa.310770 Cucsa.310780 Cucsa.310830 Cucsa.310840 Cucsa.310880 Cucsa.310890 Cucsa.310900 Cucsa.310970 Cucsa.311030 Cucsa.311050 Cucsa.311110 Cucsa.311230 Cucsa.311370 Cucsa.311450 Cucsa.311560 Cucsa.311640 Cucsa.311650 Cucsa.311670
Cucsa.311740 Cucsa.311980 Cucsa.311990 Cucsa.312090 Cucsa.312130 Cucsa.312170 Cucsa.312250 Cucsa.312350 Cucsa.312580 Cucsa.312590 Cucsa.312640 Cucsa.312710 Cucsa.312740 Cucsa.312780 Cucsa.312810 Cucsa.312920 Cucsa.313090 Cucsa.313140 Cucsa.313210 Cucsa.313370 Cucsa.313430 Cucsa.313620 Cucsa.313660 Cucsa.313820 Cucsa.313830
Cucsa.313910 Cucsa.314010 Cucsa.316070 Cucsa.318530 Cucsa.318570 Cucsa.318700 Cucsa.318720 Cucsa.318750 Cucsa.318860 Cucsa.318870 Cucsa.318880 Cucsa.319420 Cucsa.319460 Cucsa.319610 Cucsa.319640 Cucsa.319680 Cucsa.319860 Cucsa.320160 Cucsa.320350 Cucsa.320370 Cucsa.320380 Cucsa.320400 Cucsa.320500 Cucsa.320630 Cucsa.320640
Cucsa.320660 Cucsa.320800 Cucsa.320830 Cucsa.321120 Cucsa.321220 Cucsa.321420 Cucsa.321470 Cucsa.321490 Cucsa.321690 Cucsa.321810 Cucsa.321840 Cucsa.322040 Cucsa.322110 Cucsa.322130 Cucsa.322220 Cucsa.322310 Cucsa.322380 Cucsa.322430 Cucsa.322450 Cucsa.322460 Cucsa.322530 Cucsa.322630 Cucsa.322800 Cucsa.322810 Cucsa.322890
Cucsa.322960 Cucsa.322980 Cucsa.323010 Cucsa.323050 Cucsa.323160 Cucsa.323170 Cucsa.323240 Cucsa.325210 Cucsa.325260 Cucsa.325270 Cucsa.325790 Cucsa.325870 Cucsa.325880 Cucsa.325950 Cucsa.326640 Cucsa.327110 Cucsa.327150 Cucsa.327400 Cucsa.327630 Cucsa.327680 Cucsa.327690 Cucsa.327750 Cucsa.327780 Cucsa.327790 Cucsa.327870
Cucsa.327950 Cucsa.327990 Cucsa.328170 Cucsa.328210 Cucsa.328850 Cucsa.329460 Cucsa.329680 Cucsa.331850 Cucsa.331920 Cucsa.331940 Cucsa.332050 Cucsa.332550 Cucsa.332590 Cucsa.332730 Cucsa.333400 Cucsa.333870 Cucsa.333890 Cucsa.333900 Cucsa.334150 Cucsa.334190 Cucsa.334300 Cucsa.334570 Cucsa.334770 Cucsa.334860 Cucsa.335470
Cucsa.335500 Cucsa.335520 Cucsa.336000 Cucsa.336830 Cucsa.337090 Cucsa.337120 Cucsa.337210 Cucsa.337370 Cucsa.337450 Cucsa.337620 Cucsa.337630 Cucsa.337780 Cucsa.337810 Cucsa.337860 Cucsa.337870 Cucsa.338030 Cucsa.338120 Cucsa.338130 Cucsa.338370 Cucsa.338390 Cucsa.338560 Cucsa.338640 Cucsa.338690 Cucsa.338740 Cucsa.338840
Cucsa.338950 Cucsa.339000 Cucsa.339060 Cucsa.339130 Cucsa.339170 Cucsa.339340 Cucsa.339360 Cucsa.339380 Cucsa.339510 Cucsa.339550.1 Cucsa.339560 Cucsa.339570 Cucsa.339730 Cucsa.339800 Cucsa.339970 Cucsa.340010 Cucsa.340350 Cucsa.340410 Cucsa.340630 Cucsa.340970 Cucsa.341050 Cucsa.341080 Cucsa.341110 Cucsa.341180 Cucsa.341260
Cucsa.341740 Cucsa.341910 Cucsa.342120 Cucsa.342290 Cucsa.342320 Cucsa.342330 Cucsa.342490 Cucsa.342590 Cucsa.342800 Cucsa.342810 Cucsa.342850 Cucsa.342890 Cucsa.342900 Cucsa.342970 Cucsa.343000 Cucsa.343080 Cucsa.343090 Cucsa.343120 Cucsa.343260 Cucsa.343270 Cucsa.344500 Cucsa.345750 Cucsa.345880 Cucsa.345890 Cucsa.345920
Cucsa.346000 Cucsa.346070 Cucsa.347920 Cucsa.348560 Cucsa.348570 Cucsa.348610 Cucsa.348660 Cucsa.348690 Cucsa.348930 Cucsa.348970 Cucsa.349080 Cucsa.349120 Cucsa.349130 Cucsa.349190 Cucsa.349250 Cucsa.349290 Cucsa.349360 Cucsa.349400 Cucsa.349590 Cucsa.350550 Cucsa.350680 Cucsa.350700 Cucsa.350800 Cucsa.350830 Cucsa.350940
Cucsa.350990 Cucsa.351260 Cucsa.352310 Cucsa.352470 Cucsa.352560 Cucsa.352570 Cucsa.352720 Cucsa.352870 Cucsa.352930 Cucsa.352950 Cucsa.352960 Cucsa.353080 Cucsa.353090 Cucsa.353210 Cucsa.353310 Cucsa.353750 Cucsa.353810 Cucsa.353820 Cucsa.353910 Cucsa.355570 Cucsa.355650 Cucsa.355720 Cucsa.355940 Cucsa.356030 Cucsa.356430
Cucsa.356650 Cucsa.356830 Cucsa.356930 Cucsa.357280 Cucsa.357360 Cucsa.357530 Cucsa.358620 Cucsa.358660 Cucsa.358680 Cucsa.358960 Cucsa.358980 Cucsa.359030 Cucsa.359350 Cucsa.359470 Cucsa.359560 Cucsa.359700 Cucsa.359780 Cucsa.359970 Cucsa.359990 Cucsa.360020 Cucsa.360080 Cucsa.360350 Cucsa.360410 Cucsa.360550 Cucsa.360800
Cucsa.360980 Cucsa.361400 Cucsa.361610 Cucsa.362130 Cucsa.362270 Cucsa.362380 Cucsa.362430 Cucsa.362510 Cucsa.362520 Cucsa.362560 Cucsa.362650 Cucsa.362740 Cucsa.362840 Cucsa.362870 Cucsa.362930 Cucsa.362940 Cucsa.363020 Cucsa.363480 Cucsa.363610 Cucsa.363740 Cucsa.363990 Cucsa.364040 Cucsa.364050 Cucsa.364140 Cucsa.364160
Cucsa.364230 Cucsa.364250 Cucsa.364430 Cucsa.364600 Cucsa.364650 Cucsa.364800 Cucsa.364900 Cucsa.364970 Cucsa.365050 Cucsa.365230 Cucsa.365350 Cucsa.365450 Cucsa.365550 Cucsa.365580 Cucsa.365670 Cucsa.365780 Cucsa.365820 Cucsa.365850 Cucsa.365960 Cucsa.366400 Cucsa.366420 Cucsa.366450 Cucsa.366480 Cucsa.366490 Cucsa.366530
Cucsa.366550 Cucsa.366560 Cucsa.366600 Cucsa.366790 Cucsa.366820 Cucsa.367050 Cucsa.367100 Cucsa.367180 Cucsa.367210 Cucsa.367260 Cucsa.367280 Cucsa.368380 Cucsa.368530 Cucsa.368550 Cucsa.368560 Cucsa.368630 Cucsa.368710 Cucsa.368920 Cucsa.369200 Cucsa.370340 Cucsa.370350 Cucsa.370370 Cucsa.370390 Cucsa.370500 Cucsa.370610
Cucsa.372020 Cucsa.372090 Cucsa.372760 Cucsa.373350 Cucsa.373370 Cucsa.374110 Cucsa.374220 Cucsa.374310 Cucsa.374680 Cucsa.374690 Cucsa.375260 Cucsa.375290 Cucsa.375430 Cucsa.376880 Cucsa.377320 Cucsa.377330 Cucsa.377360 Cucsa.377800 Cucsa.377880 Cucsa.377950 Cucsa.377960 Cucsa.378450 Cucsa.378560 Cucsa.378610 Cucsa.378680
Cucsa.378720 Cucsa.378870 Cucsa.378890 Cucsa.379630 Cucsa.379730 Cucsa.379840 Cucsa.379860 Cucsa.379890 Cucsa.379900 Cucsa.379910 Cucsa.379950 Cucsa.380590 Cucsa.380880 Cucsa.381290 Cucsa.381310 Cucsa.381750 Cucsa.381890 Cucsa.381900 Cucsa.382160 Cucsa.382180 Cucsa.382190 Cucsa.382210 Cucsa.382830 Cucsa.383190 Cucsa.383290
Cucsa.383340 Cucsa.383350 Cucsa.383480 Cucsa.383490 Cucsa.383510 Cucsa.383580 Cucsa.383690 Cucsa.383760 Cucsa.383830 Cucsa.383890 Cucsa.384710 Cucsa.384870 Cucsa.385240 Cucsa.385250 Cucsa.385310 Cucsa.385350 Cucsa.385430 Cucsa.385620 Cucsa.385650 Cucsa.385670 Cucsa.385710 Cucsa.385730 Cucsa.385780 Cucsa.385800 Cucsa.386670
Cucsa.386690 Cucsa.386770 Cucsa.386810 Cucsa.386820 Cucsa.386830 Cucsa.386850 Cucsa.387780 Cucsa.387870 Cucsa.387990 Cucsa.388080 Cucsa.388280 Cucsa.388310 Cucsa.388370 Cucsa.388430 Cucsa.388470 Cucsa.388740 Cucsa.388750 Cucsa.390030 Cucsa.390900 Cucsa.391500 Cucsa.391610 Cucsa.391640 Cucsa.391670 Cucsa.391750 Cucsa.391760
Cucsa.391890 Cucsa.391910 Cucsa.392030 Cucsa.392050 Cucsa.392070 Cucsa.392150 Cucsa.392180 Cucsa.392410 Cucsa.392470 Cucsa.393840 Cucsa.393860 Cucsa.393880 Cucsa.393990 Cucsa.394080 Cucsa.394160 Cucsa.394360 Cucsa.394430 Cucsa.394460 Cucsa.394470 Cucsa.394520 Cucsa.394620 Cucsa.394710 Cucsa.394920 Cucsa.394980 Cucsa.395320
Cucsa.395380 Cucsa.395420 Cucsa.395560 Cucsa.395590 Cucsa.395600 Cucsa.395710 Cucsa.395720 Cucsa.395730 Cucsa.395760 Cucsa.395800 Cucsa.396050 Cucsa.396120 Cucsa.397210 Cucsa.397270 Cucsa.397290 Cucsa.397300 Cucsa.397320 Cucsa.397660 Cucsa.397780 Cucsa.397820 Cucsa.397860 Cucsa.397960 Cucsa.397990 Cucsa.398140 Cucsa.398210
Cucsa.398290 Cucsa.399780

Regulon: Cucsa.334870 targets
